L-valine biosynthesis in Leadbetterella byssophila DSM 17132

Class: Amino-acid biosynthesis. Proteins placed by automatic annotation (unreviewed entries).

Sub-pathway: L-valine from pyruvate
Step 1 of 4: acetolactate synthase (EC 2.2.1.6). Genes: Lbys_2274 (E4RVQ2), Lbys_2275 (E4RVQ3)
  2 pyruvate + H(+) = (2S)-2-acetolactate + CO2 [RHEA:25249]
Step 3 of 4: dihydroxy-acid dehydratase (EC 4.2.1.9). Genes: ilvD (Lbys_2273, E4RVQ1)
  (2R)-2,3-dihydroxy-3-methylbutanoate = 3-methyl-2-oxobutanoate + H2O [RHEA:24809]
  (2R,3R)-2,3-dihydroxy-3-methylpentanoate = (S)-3-methyl-2-oxopentanoate + H2O [RHEA:27694]
Step 4 of 4: branched-chain-amino-acid transaminase (EC 2.6.1.42). Genes: Lbys_2671 (E4RQC5)
  L-leucine + 2-oxoglutarate = 4-methyl-2-oxopentanoate + L-glutamate [RHEA:18321]
  L-valine + 2-oxoglutarate = 3-methyl-2-oxobutanoate + L-glutamate [RHEA:24813]
  L-isoleucine + 2-oxoglutarate = (S)-3-methyl-2-oxopentanoate + L-glutamate [RHEA:24801]
Step 4 of 4: branched-chain-amino-acid transaminase (EC 2.6.1.42). Genes: Lbys_1077 (E4RSW3)
  L-valine + 2-oxoglutarate = 3-methyl-2-oxobutanoate + L-glutamate [RHEA:24813]
  L-leucine + 2-oxoglutarate = 4-methyl-2-oxopentanoate + L-glutamate [RHEA:18321]
  L-isoleucine + 2-oxoglutarate = (S)-3-methyl-2-oxopentanoate + L-glutamate [RHEA:24801]

Not placed at a step:
Other members. Genes: Lbys_2276 (E4RVQ4)
